Selenocysteinyl-tRNA(Sec) biosynthesis in Microbulbifer aggregans

Class: Aminoacyl-tRNA biosynthesis. Proteins placed by automatic annotation (unreviewed entries).

Sub-pathway: L-seryl-tRNA(Sec) from L-serine and tRNA(Sec)
Step 1 of 1: serine--tRNA ligase (EC 6.1.1.11). Genes: serS (AUP74_02575, A0A1C9WA08)
  tRNA(Ser) + L-serine + ATP = L-seryl-tRNA(Ser) + AMP + diphosphate + H(+) [RHEA:12292]
  tRNA(Sec) + L-serine + ATP = L-seryl-tRNA(Sec) + AMP + diphosphate + H(+) [RHEA:42580]
